Clusters of the STRING functional association network
Organism: Lactuca sativa

Mixed, incl. Elongation factor G C-terminus, and (+)-Abscisic acid 8-hydroxylase activity: LSAT_3X111580, LSAT_6X54880, LSAT_2X135880, LSAT_5X91960, LSAT_0X46480, LSAT_9X23961, LSAT_2X51700
Mostly uncharacterized, incl. O-linked glycosylation of mucins, and Peptidyl-lysine dimethylation: LSAT_5X185241, LSAT_3X84220, LSAT_4X111461, LSAT_6X29421, LSAT_1X111061, LSAT_4X86721, LSAT_5X62981, LSAT_9X33741, LSAT_4X167241, LSAT_4X54580, LSAT_5X147020, LSAT_5X155220, LSAT_8X141721, LSAT_4X2141, LSAT_5X158920, LSAT_3X48800, LSAT_4X116421, LSAT_8X100261, LSAT_5X44120, LSAT_2X113181, LSAT_8X115241, LSAT_7X32380, LSAT_1X82120, LSAT_5X60160, LSAT_2X92300, LSAT_8X101700, LSAT_7X98541, LSAT_4X154360, LSAT_1X60640, LSAT_1X57240, LSAT_2X105541, LSAT_8X142120, LSAT_1X26081, LSAT_9X63460, LSAT_1X7640, LSAT_9X113141, LSAT_0X8860, LSAT_0X31400, LSAT_5X101940, LSAT_5X101860, LSAT_8X89541, LSAT_2X118441, LSAT_3X58261, LSAT_7X19261, LSAT_0X260, LSAT_3X86660, LSAT_9X53401, LSAT_5X111240, LSAT_9X55820, LSAT_4X100800, LSAT_5X139000, LSAT_3X20861, LSAT_7X62760
Mixed, incl. O-linked glycosylation of mucins, and Peptidyl-lysine dimethylation: LSAT_5X185241, LSAT_3X84220, LSAT_6X29421, LSAT_1X111061, LSAT_4X86721, LSAT_5X62981, LSAT_9X33741, LSAT_4X54580, LSAT_5X147020, LSAT_5X155220, LSAT_4X2141, LSAT_5X158920, LSAT_3X48800, LSAT_8X100261, LSAT_5X44120, LSAT_2X113181, LSAT_8X115241, LSAT_7X32380, LSAT_2X92300, LSAT_8X101700, LSAT_7X98541, LSAT_1X60640, LSAT_2X105541, LSAT_1X26081, LSAT_9X63460, LSAT_1X7640, LSAT_0X31400, LSAT_5X101940, LSAT_5X101860, LSAT_8X89541, LSAT_2X118441, LSAT_3X58261, LSAT_7X19261, LSAT_0X260, LSAT_3X86660, LSAT_5X111240
Mixed, incl. O-linked glycosylation of mucins, and Peptidyl-lysine dimethylation: LSAT_5X185241, LSAT_6X29421, LSAT_1X111061, LSAT_4X86721, LSAT_5X62981, LSAT_9X33741, LSAT_4X54580, LSAT_5X147020, LSAT_5X155220, LSAT_5X158920, LSAT_3X48800, LSAT_8X100261, LSAT_5X44120, LSAT_2X113181, LSAT_7X32380, LSAT_8X101700, LSAT_7X98541, LSAT_1X60640, LSAT_2X105541, LSAT_1X26081, LSAT_9X63460, LSAT_0X31400, LSAT_5X101940, LSAT_5X101860, LSAT_8X89541, LSAT_2X118441, LSAT_3X58261, LSAT_7X19261, LSAT_0X260, LSAT_3X86660
Mixed, incl. Glycosphingolipid biosynthesis - lacto and neolacto series, and Peptidyl-lysine dimethylation: LSAT_6X29421, LSAT_1X111061, LSAT_4X86721, LSAT_5X62981, LSAT_9X33741, LSAT_4X54580, LSAT_5X147020, LSAT_5X155220, LSAT_3X48800, LSAT_2X113181, LSAT_8X101700, LSAT_7X98541, LSAT_1X60640, LSAT_2X105541, LSAT_1X26081, LSAT_9X63460, LSAT_0X31400, LSAT_2X118441, LSAT_3X58261, LSAT_7X19261, LSAT_0X260, LSAT_3X86660
Mixed, incl. Glycosphingolipid biosynthesis - lacto and neolacto series, and Peptidyl-lysine dimethylation: LSAT_1X111061, LSAT_4X86721, LSAT_5X62981, LSAT_9X33741, LSAT_4X54580, LSAT_5X147020, LSAT_5X155220, LSAT_0X31400, LSAT_2X118441, LSAT_3X58261, LSAT_7X19261, LSAT_0X260, LSAT_3X86660
Glycosphingolipid biosynthesis - lacto and neolacto series: LSAT_9X33741, LSAT_4X54580, LSAT_5X155220, LSAT_2X118441, LSAT_7X19261
Peptidyl-lysine dimethylation, and Nuclear matrix: LSAT_5X62981, LSAT_5X147020, LSAT_0X31400, LSAT_3X58261, LSAT_0X260
Mixed, incl. Domain of unknown function DUF4149, and Bap31/Bap29 transmembrane region: LSAT_2X113181, LSAT_7X98541, LSAT_2X105541, LSAT_1X26081, LSAT_9X63460
Mixed, incl. Organic solute transporter Ostalpha, and PLAT/LH2 domain: LSAT_8X100261, LSAT_5X44120, LSAT_7X32380, LSAT_5X101940, LSAT_5X101860, LSAT_8X89541
Mixed, incl. Inositol-tetrakisphosphate 1-kinase, and Rust resistance kinase Lr10: LSAT_4X167241, LSAT_4X116421, LSAT_1X82120, LSAT_5X60160, LSAT_4X154360, LSAT_8X142120, LSAT_9X113141, LSAT_0X8860, LSAT_9X53401, LSAT_7X62760
Rust resistance kinase Lr10, and Serine-threonine/tyrosine-protein kinase, catalytic domain: LSAT_5X60160, LSAT_4X154360, LSAT_0X8860, LSAT_9X53401, LSAT_7X62760
Mixed, incl. Peptidyl-threonine modification, and Phosphatidylinositol-4-phosphate 5-kinase: LSAT_6X43041, LSAT_7X89581, LSAT_7X87360, LSAT_3X130840, LSAT_8X70901, LSAT_3X521, LSAT_9X90560, LSAT_4X124120, LSAT_3X104940, LSAT_9X10560, LSAT_1X115581, LSAT_9X119261, LSAT_9X7900, LSAT_8X12081, LSAT_8X11880, LSAT_8X83920, LSAT_8X152580, LSAT_1X14240, LSAT_5X186781, LSAT_2X78761, LSAT_5X120701, LSAT_6X40180, LSAT_2X123501, LSAT_8X24081, LSAT_3X74081, LSAT_5X113180, LSAT_9X47641, LSAT_0X7881
Mixed, incl. PPIC-type PPIASE domain, and Phosphatidylinositol-4-phosphate 5-kinase: LSAT_8X70901, LSAT_3X521, LSAT_3X104940, LSAT_9X10560, LSAT_1X115581, LSAT_9X119261, LSAT_9X7900, LSAT_8X12081, LSAT_8X11880, LSAT_8X83920, LSAT_8X152580, LSAT_1X14240, LSAT_5X186781, LSAT_2X78761, LSAT_6X40180, LSAT_2X123501, LSAT_3X74081
Mixed, incl. Protein SCAI, and ATP-binding cassette transporter, PDR-like subfamily G, domain 2: LSAT_8X54121, LSAT_3X125200, LSAT_5X91640, LSAT_4X74261, LSAT_4X104160, LSAT_1X84721, LSAT_3X114561, LSAT_5X132941, LSAT_5X132921, LSAT_5X133301, LSAT_5X133321, LSAT_5X132881, LSAT_5X52320, LSAT_7X10760, LSAT_8X13801, LSAT_9X109741, LSAT_7X18661
ATP-binding cassette transporter, PDR-like subfamily G, domain 2, and Regulation of post-transcriptional gene silencing by RNA: LSAT_8X54121, LSAT_3X125200, LSAT_4X104160, LSAT_3X114561, LSAT_5X132941, LSAT_5X132921, LSAT_5X133301, LSAT_5X133321, LSAT_5X132881, LSAT_7X18661
Regulation of post-transcriptional gene silencing by RNA, and ATP-binding cassette transporter, PDR-like subfamily G, domain 2: LSAT_3X114561, LSAT_5X132921, LSAT_5X133301, LSAT_5X132881, LSAT_7X18661
Mixed, incl. PPIC-type PPIASE domain, and GEX1/Brambleberry: LSAT_3X521, LSAT_3X104940, LSAT_9X7900, LSAT_1X14240, LSAT_5X186781, LSAT_2X78761, LSAT_3X74081
Mixed, incl. Histone demethylase JHDM2-like, and mRNA methylation: LSAT_5X70020, LSAT_5X69960, LSAT_5X69760, LSAT_5X70120, LSAT_5X70100, LSAT_5X69640, LSAT_5X69560, LSAT_5X69820, LSAT_5X69780, LSAT_6X33801, LSAT_1X71340, LSAT_4X14841, LSAT_8X31241, LSAT_5X139960, LSAT_7X15260, LSAT_5X155380, LSAT_3X50321, LSAT_7X57241, LSAT_5X172540, LSAT_4X56020, LSAT_5X81060, LSAT_6X17400, LSAT_4X106140, LSAT_7X54620, LSAT_5X105181, LSAT_8X15101, LSAT_3X106420, LSAT_8X94880, LSAT_6X117180, LSAT_1X28101, LSAT_8X20461, LSAT_1X42061, LSAT_5X30021, LSAT_4X76300, LSAT_8X9600, LSAT_3X86100, LSAT_1X129200, LSAT_8X124961, LSAT_3X74260, LSAT_6X55840, LSAT_6X55820, LSAT_6X55701, LSAT_3X13660
Histone demethylase JHDM2-like, and YTH domain: LSAT_5X70020, LSAT_5X69960, LSAT_5X69760, LSAT_5X70120, LSAT_5X70100, LSAT_5X69640, LSAT_5X69560, LSAT_5X69820, LSAT_5X69780, LSAT_8X31241, LSAT_7X15260, LSAT_3X50321, LSAT_7X57241, LSAT_5X172540, LSAT_5X81060, LSAT_4X106140, LSAT_8X15101, LSAT_8X94880, LSAT_6X117180, LSAT_1X42061, LSAT_3X86100, LSAT_1X129200, LSAT_6X55840, LSAT_6X55820, LSAT_6X55701
Histone demethylase JHDM2-like, and YTH domain: LSAT_5X70020, LSAT_5X69760, LSAT_5X70120, LSAT_5X70100, LSAT_5X69640, LSAT_5X69820, LSAT_5X69780, LSAT_8X31241, LSAT_7X15260, LSAT_3X50321, LSAT_7X57241, LSAT_5X172540, LSAT_5X81060, LSAT_4X106140, LSAT_8X94880, LSAT_1X42061, LSAT_1X129200, LSAT_6X55840, LSAT_6X55820, LSAT_6X55701
Histone demethylase JHDM2-like, and YTH domain: LSAT_5X70020, LSAT_5X70120, LSAT_5X70100, LSAT_5X69640, LSAT_5X69820, LSAT_5X69780, LSAT_3X50321, LSAT_7X57241, LSAT_5X172540, LSAT_8X94880, LSAT_6X55820, LSAT_6X55701
Histone demethylase JHDM2-like: LSAT_5X70100, LSAT_5X69820, LSAT_5X69780, LSAT_3X50321, LSAT_7X57241, LSAT_8X94880
YTH domain, and Histone demethylase JHDM2-like: LSAT_5X69760, LSAT_7X15260, LSAT_5X81060, LSAT_4X106140, LSAT_1X129200
mRNA methylation, and 2OG-Fe(II) oxygenase superfamily: LSAT_6X33801, LSAT_1X71340, LSAT_4X14841, LSAT_5X139960, LSAT_5X155380, LSAT_4X56020, LSAT_6X17400, LSAT_7X54620, LSAT_5X105181, LSAT_3X106420, LSAT_1X28101, LSAT_8X20461, LSAT_5X30021, LSAT_4X76300, LSAT_8X9600, LSAT_8X124961, LSAT_3X74260, LSAT_3X13660
mRNA methylation, and Oxidative demethylation: LSAT_6X33801, LSAT_5X139960, LSAT_5X155380, LSAT_4X56020, LSAT_3X106420, LSAT_1X28101, LSAT_8X20461, LSAT_5X30021, LSAT_4X76300, LSAT_8X124961, LSAT_3X13660
mRNA methylation: LSAT_6X33801, LSAT_5X155380, LSAT_3X106420, LSAT_8X20461, LSAT_4X76300, LSAT_3X13660
Mixed, incl. TRAMP complex, and NURS complex subunit red1: LSAT_6X60121, LSAT_7X4020, LSAT_3X111681, LSAT_8X107961, LSAT_6X65560, LSAT_3X121360, LSAT_4X63641, LSAT_9X65161, LSAT_1X87760, LSAT_4X183501, LSAT_0X12581, LSAT_7X25960, LSAT_9X120180, LSAT_9X26881, LSAT_5X174841, LSAT_4X33301, LSAT_4X33260, LSAT_9X14000, LSAT_2X91520, LSAT_7X91460, LSAT_4X135201, LSAT_2X55560, LSAT_2X34220, LSAT_8X37540, LSAT_5X127821, LSAT_3X129280, LSAT_2X74380, LSAT_9X23841, LSAT_9X80080, LSAT_0X29760, LSAT_7X36361
Mixed, incl. TRAMP complex, and Methyl-CpG-binding domain-containing protein 13-like: LSAT_6X60121, LSAT_8X107961, LSAT_6X65560, LSAT_3X121360, LSAT_4X63641, LSAT_1X87760, LSAT_0X12581, LSAT_7X25960, LSAT_9X26881, LSAT_5X174841, LSAT_4X33301, LSAT_4X33260, LSAT_9X14000, LSAT_2X55560, LSAT_2X34220, LSAT_2X74380, LSAT_9X80080, LSAT_0X29760, LSAT_7X36361
Mixed, incl. NURS complex subunit red1, and RNA-binding protein 26/27: LSAT_7X4020, LSAT_9X65161, LSAT_4X183501, LSAT_9X120180, LSAT_2X91520, LSAT_7X91460, LSAT_4X135201, LSAT_8X37540, LSAT_5X127821, LSAT_3X129280, LSAT_9X23841
NURS complex subunit red1, and RNA-binding protein 26/27: LSAT_7X4020, LSAT_9X65161, LSAT_4X183501, LSAT_2X91520, LSAT_4X135201
Mixed, incl. Molybdate-anion transporter, and Major facilitator superfamily: LSAT_5X72200, LSAT_9X67721, LSAT_9X114141, LSAT_9X114121, LSAT_4X20121, LSAT_6X66140, LSAT_7X45960, LSAT_6X82260, LSAT_2X34521, LSAT_2X5921, LSAT_5X79940, LSAT_8X27520, LSAT_2X135200, LSAT_2X9361, LSAT_5X97641, LSAT_5X20981, LSAT_8X79241, LSAT_8X99881, LSAT_5X57360, LSAT_8X110041, LSAT_9X114341, LSAT_6X9141, LSAT_5X78420, LSAT_9X31341, LSAT_5X65240, LSAT_0X11320, LSAT_5X165041, LSAT_8X14700, LSAT_2X59921, LSAT_8X29200, LSAT_8X29640, LSAT_8X117061, LSAT_2X111601, LSAT_7X83260, LSAT_5X81821, LSAT_1X112361, LSAT_2X4320, LSAT_5X60680, LSAT_1X4921, LSAT_8X48960, LSAT_6X8660, LSAT_8X133460, LSAT_2X133241, LSAT_7X94121, LSAT_4X111221, LSAT_3X108240, LSAT_4X4000, LSAT_8X5581, LSAT_3X13701, LSAT_6X15481, LSAT_0X7541
Mixed, incl. Major facilitator superfamily, and Protein Abitram: LSAT_9X114141, LSAT_9X114121, LSAT_4X20121, LSAT_6X66140, LSAT_2X34521, LSAT_2X5921, LSAT_5X79940, LSAT_8X27520, LSAT_2X9361, LSAT_5X20981, LSAT_8X79241, LSAT_8X99881, LSAT_5X57360, LSAT_9X114341, LSAT_5X65240, LSAT_0X11320, LSAT_5X165041, LSAT_8X14700, LSAT_8X29200, LSAT_8X29640, LSAT_8X117061, LSAT_2X111601, LSAT_7X83260, LSAT_5X81821, LSAT_1X112361, LSAT_2X4320, LSAT_5X60680, LSAT_1X4921, LSAT_8X48960, LSAT_2X133241, LSAT_7X94121, LSAT_4X111221, LSAT_4X4000, LSAT_6X15481, LSAT_0X7541
Mixed, incl. Major facilitator superfamily, and Protein Abitram: LSAT_9X114141, LSAT_9X114121, LSAT_2X34521, LSAT_2X5921, LSAT_5X79940, LSAT_8X27520, LSAT_2X9361, LSAT_5X20981, LSAT_8X99881, LSAT_5X57360, LSAT_5X65240, LSAT_5X165041, LSAT_8X29200, LSAT_8X29640, LSAT_8X117061, LSAT_2X111601, LSAT_7X83260, LSAT_5X81821, LSAT_1X112361, LSAT_2X4320, LSAT_5X60680, LSAT_1X4921, LSAT_2X133241, LSAT_7X94121, LSAT_4X111221, LSAT_4X4000, LSAT_6X15481, LSAT_0X7541
Mixed, incl. Nicotinate transport, and Tetracycline resistance protein TetA/multidrug resistance protein MdtG: LSAT_2X34521, LSAT_5X79940, LSAT_8X27520, LSAT_2X9361, LSAT_5X20981, LSAT_8X99881, LSAT_5X65240, LSAT_8X29200, LSAT_2X111601, LSAT_5X81821, LSAT_1X112361, LSAT_2X4320, LSAT_7X94121, LSAT_0X7541
Mixed, incl. Ion channel regulatory protein UNC-93, and Tetracycline resistance protein TetA/multidrug resistance protein MdtG: LSAT_5X79940, LSAT_5X65240, LSAT_8X29200, LSAT_2X111601, LSAT_2X4320, LSAT_7X94121
Phosphoinositide-specific phospholipase C, efhand-like, and Phosphatidylinositol-4-phosphate 5-Kinase: LSAT_8X70901, LSAT_1X115581, LSAT_9X119261, LSAT_8X12081, LSAT_8X83920, LSAT_6X40180
Nicotinate transport, and Quinoprotein amine dehydrogenase, beta chain-like: LSAT_2X34521, LSAT_8X27520, LSAT_5X20981, LSAT_8X99881, LSAT_5X81821, LSAT_1X112361
Mixed, incl. Major facilitator superfamily, and Glycosphingolipid metabolism: LSAT_5X57360, LSAT_5X165041, LSAT_8X117061, LSAT_1X4921, LSAT_2X133241, LSAT_4X4000, LSAT_6X15481
BRO1 domain-containing protein BROX, and Serine-type endopeptidase inhibitor activity: LSAT_4X20121, LSAT_6X66140, LSAT_8X79241, LSAT_0X11320, LSAT_8X14700
